Propanoate metabolism in Afipia birgiae 34632
Subsystem of AGORA2 Afipia birgiae 34632, a genome-scale metabolic model of Afipia birgiae 34632, version 2.01. It holds 10 reactions and 36 genes.

1. 2-Hydroxybutyrate:NAD+ Oxidoreductase, EC 1.1.1.27
   2-Hydroxybutyrate + NAD+ <=> 2-Oxobutanoate + H+ + NADH  (cytosol)
   Genes: g.25402.CDS.772

2. Acetoacetyl Coenzyme A:Acetate Coa-Transferase, EC 6.2.1.16
   Acetoacetate + ATP + CoA => Acetoacetyl-CoA + AMP + Diphosphate  (cytosol)
   Genes: (g.25402.CDS.2480 or g.25402.CDS.3260 or g.25402.CDS.3689 or g.25402.CDS.2195 or g.25402.CDS.4257 or g.25402.CDS.2448 or g.25402.CDS.4242 or g.25402.CDS.202 or g.25402.CDS.4530 or g.25402.CDS.562 or g.25402.CDS.3854 or g.25402.CDS.919 or g.25402.CDS.4706 or g.25402.CDS.3422 or g.25402.CDS.2822 or g.25402.CDS.3086 or g.25402.CDS.4028 or g.25402.CDS.3711 or g.25402.CDS.4234 or g.25402.CDS.2329 or g.25402.CDS.3486 or g.25402.CDS.3074 or g.25402.CDS.1747 or g.25402.CDS.4951) and unknown gene

3. Acetate Coenzyme A Ligase (ADP-Forming), EC 6.2.1.13
   ATP + CoA + Propionate => ADP + phosphate + Propanoyl-CoA  (cytosol)
   Genes: (unknown gene and (g.25402.CDS.4799 or g.25402.CDS.4470 or g.25402.CDS.113 or g.25402.CDS.2437)) or (g.25402.CDS.3814 and unknown gene)

4. S 2 Methyl 3 oxopropanoyl CoA pyruvate carboxyltransferase
   (S)-methylmalonyl-CoA(5-) + Pyruvate <=> Oxaloacetate + Propanoyl-CoA  (cytosol)
   Genes: g.25402.CDS.1988

5. Malonyl CoA pyruvate carboxytransferase
   Malonyl-CoA + Pyruvate <=> Acetyl-CoA + Oxaloacetate  (cytosol)
   Genes: g.25402.CDS.1988

6. 2-methylcitrate dehydratase, EC 4.2.1.79
   2-methylcitrate(3-) => (Z)-but-2-ene-1,2,3-tricarboxylate + H2O  (cytosol)
   Genes: g.25402.CDS.2328

7. 2-Methylisocitrate Dehydratase, EC 4.2.1.99
   (Z)-but-2-ene-1,2,3-tricarboxylate + H2O <=> (2S,3R)-3-hydroxybutane-1,2,3-tricarboxylate  (cytosol)
   Genes: g.25402.CDS.4838

8. Methylmalonyl-CoA mutase, EC 5.4.99.2
   Succinyl-CoA <=> (R)-methylmalonyl-CoA(5-)  (cytosol)
   Genes: g.25402.CDS.2928

9. methylmalonyl-CoA epimerase, EC 5.1.99.1
   (R)-methylmalonyl-CoA(5-) <=> (S)-methylmalonyl-CoA(5-)  (cytosol)
   Genes: g.25402.CDS.1788

10. 3-Oxopropanoate:NADP+ oxidoreductase (decarboxylating, CoA-acetylating)
   CoA + 3-oxopropanoate + NADP+ <=> H+ + Malonyl-CoA + NADPH  (cytosol)
   Genes: g.25402.CDS.4596